Organism: Punica granatum
Source: MapMan bin assignment (PLAZA 5.0)

Genes assigned to this bin (3):
- PGR031G1077
- PGR102G2478
- PGR142G3858

MapMan bin: Multi-process regulation > Rop-GTPase regulatory system > ROP GTPase effector activities > GTPase effector (RIP)
Identifier: 27.4.5.1
Parent bin: Multi-process regulation > Rop-GTPase regulatory system > ROP GTPase effector activities
